A KEGG organism pathway
Organism: Amycolatopsis roodepoortensis (Prokaryotes > Bacteria > Actinomycetota > Amycolatopsis)
Derived from the reference map by orthology, which does not show that the pathway is active here.

Interactions and regulation (reference wiring, genes placed by orthology)
  Orthophosphate is linked to NQK81_20490 [senX3] (relation type not given).
  NQK81_20490 [senX3] activates NQK81_20485 [regX3] by phosphorylation.
  NQK81_20485 [regX3] induces expression of NQK81_39135 [ALP], pstS/NQK81_13995 [pstS]/NQK81_22805 [pstS] and NQK81_20490 [senX3].
  Potassium cation activates NQK81_36800 [kdpD].
  NQK81_36800 [kdpD] activates NQK81_36805 [kdpE] by phosphorylation.
  NQK81_36805 [kdpE] induces expression of kdpA, kdpB and NQK81_36795 [kdpC].
  NQK81_12000 [desK]/NQK81_40375 [desK] activates NQK81_11995 [desR] group (NQK81_11995 [desR], NQK81_13640 [desR], NQK81_13655 [desR], NQK81_13680 [desR], NQK81_40380 [desR]) by phosphorylation.
  NQK81_30020 [mprB] activates NQK81_30015 [mprA] by phosphorylation.
  NQK81_30015 [mprA] induces expression of NQK81_30040 [pepD]/NQK81_33915 [pepD].
  CO is linked to NQK81_26480 [devS]/NQK81_33710 [devS]/NQK81_44390 [devS] (relation type not given).
  NQK81_26480 [devS]/NQK81_33710 [devS]/NQK81_44390 [devS] activates NQK81_26510 [devR]/NQK81_33715 [devR]/NQK81_44380 [devR] by phosphorylation.
  Nitric oxide is linked to NQK81_26480 [devS]/NQK81_33710 [devS]/NQK81_44390 [devS] (relation type not given).
  mtrB group (mtrB, NQK81_04835 [mtrB], NQK81_07130 [mtrB], NQK81_13505 [mtrB]) activates mtrA by phosphorylation.
  mtrA induces expression of dnaA.
  NQK81_37030 [glnD] activates NQK81_37025 [glnB].

Genes
  NQK81_39135: alkaline phosphatase [K01077; EC 3.1.3.1]
  NQK81_03725: alkaline phosphatase D family protein [K01113; EC 3.1.3.1]
  NQK81_12570: alkaline phosphatase D family protein [K01113; EC 3.1.3.1]
  NQK81_14890: alkaline phosphatase D family protein [K01113; EC 3.1.3.1]
  NQK81_22300: alkaline phosphatase D family protein [K01113; EC 3.1.3.1]
  NQK81_37315: alkaline phosphatase D family protein [K01113; EC 3.1.3.1]
  NQK81_20490: ATP-binding protein [K07768; EC 2.7.13.3]
  NQK81_20485: response regulator transcription factor [K07776]
  NQK81_13995: substrate-binding domain-containing protein [K02040]
  NQK81_22805: substrate-binding domain-containing protein [K02040]
  pstS (NQK81_23790): phosphate ABC transporter substrate-binding protein PstS [K02040]
  NQK81_17610: trypsin-like peptidase domain-containing protein [K04771; EC 3.4.21.107]
  NQK81_37150: FliA/WhiG family RNA polymerase sigma factor [K02405]
  NQK81_36800: sensor histidine kinase KdpD [K07646; EC 2.7.13.3]
  NQK81_36805: response regulator [K07667]
  kdpA (NQK81_36785): potassium-transporting ATPase subunit KdpA [K01546]
  kdpB (NQK81_36790): potassium-transporting ATPase subunit KdpB [K01547; EC 7.2.2.6]
  NQK81_36795: potassium-transporting ATPase subunit C [K01548]
  NQK81_15990: tripartite tricarboxylate transporter permease [K07793]
  NQK81_15985: tripartite tricarboxylate transporter TctB family protein [K07794]
  NQK81_15980: tripartite tricarboxylate transporter substrate-binding protein [K07795]
  NQK81_08045: COX15/CtaA family protein [K02259; EC 1.17.99.9]
  NQK81_30020: HAMP domain-containing histidine kinase [K07653; EC 2.7.13.3]
  NQK81_30015: response regulator transcription factor [K07669]
  NQK81_30040: trypsin-like peptidase domain-containing protein [K08372; EC 3.4.21.-]
  NQK81_33915: trypsin-like peptidase domain-containing protein [K08372; EC 3.4.21.-]
  NQK81_04835: ATP-binding protein [K07654; EC 2.7.13.3]
  NQK81_07130: HAMP domain-containing histidine kinase [K07654; EC 2.7.13.3]
  NQK81_13505: HAMP domain-containing histidine kinase [K07654; EC 2.7.13.3]
  mtrB (NQK81_31980): MtrAB system histidine kinase MtrB [K07654; EC 2.7.13.3]
  mtrA (NQK81_31975): MtrAB system response regulator MtrA [K07670]
  dnaA (NQK81_25630): chromosomal replication initiator protein DnaA [K02313]
  NQK81_16085: metal ABC transporter substrate-binding protein [K11601]
  NQK81_16090: metal ABC transporter ATP-binding protein [K11603; EC 7.2.2.5]
  NQK81_16095: metal ABC transporter permease [K11602]
  vanH (NQK81_15545): VanH-AOV family D-lactate dehydrogenase [K18347; EC 1.1.1.-]
  vanX (NQK81_15535): D-Ala-D-Ala dipeptidase VanX [K08641; EC 3.4.13.22]
  NQK81_09235: D-alanyl-D-alanine carboxypeptidase family protein [K07260; EC 3.4.17.14]
  NQK81_25990: CoA ester lyase [K01644; EC 4.1.3.34]
  NQK81_42330: CoA ester lyase [K01644; EC 4.1.3.34]
  NQK81_29055: NAD-dependent malic enzyme [K00027; EC 1.1.1.38]
  NQK81_32140: NADP-dependent malic enzyme [K00027; EC 1.1.1.38]
  NQK81_20050: nucleotide sugar dehydrogenase [K00066; EC 1.1.1.132]
  NQK81_04750: response regulator transcription factor [K07684]
  NQK81_12000: sensor histidine kinase [K07778; EC 2.7.13.3]
  NQK81_40375: histidine kinase [K07778; EC 2.7.13.3]
  NQK81_11995: response regulator transcription factor [K07693]
  NQK81_13640: response regulator transcription factor [K07693]
  NQK81_13655: response regulator transcription factor [K07693]
  NQK81_13680: response regulator transcription factor [K07693]
  NQK81_40380: response regulator transcription factor [K07693]
  NQK81_26480: GAF domain-containing protein [K07682; EC 2.7.13.3]
  NQK81_33710: GAF domain-containing protein [K07682; EC 2.7.13.3]
  NQK81_44390: GAF domain-containing protein [K07682; EC 2.7.13.3]
  NQK81_26510: response regulator transcription factor [K07695]
  NQK81_33715: response regulator transcription factor [K07695]
  NQK81_44380: response regulator transcription factor [K07695]
  NQK81_22030: hypothetical protein [K02651]
  NQK81_27735: hypothetical protein [K02651]
  NQK81_22045: ATPase, T2SS/T4P/T4SS family [K02283; EC 7.4.2.8]
  NQK81_22960: TadA family conjugal transfer-associated ATPase [K02283; EC 7.4.2.8]
  NQK81_27720: ATPase, T2SS/T4P/T4SS family [K02283; EC 7.4.2.8]
  NQK81_34905: ATPase, T2SS/T4P/T4SS family [K02283; EC 7.4.2.8]
  NQK81_22040: type II secretion system F family protein [K12510]
  NQK81_22955: type II secretion system F family protein [K12510]
  NQK81_27725: type II secretion system F family protein [K12510]
  NQK81_34910: type II secretion system F family protein [K12510]
  NQK81_22035: type II secretion system F family protein [K12511]
  NQK81_22950: type II secretion system F family protein [K12511]
  NQK81_27730: type II secretion system F family protein [K12511]
  NQK81_34915: type II secretion system protein [K12511]
  NQK81_37030: [protein-PII] uridylyltransferase [K00990; EC 2.7.7.59]
  NQK81_37025: P-II family nitrogen regulator [K04751]
  NQK81_11570: glutamine synthetase [K01915; EC 6.3.1.2]
  glnA (NQK81_16765): type I glutamate--ammonia ligase [K01915; EC 6.3.1.2]
  glnA (NQK81_16820): type I glutamate--ammonia ligase [K01915; EC 6.3.1.2]
  NQK81_36340: glutamine synthetase family protein [K01915; EC 6.3.1.2]
  NQK81_38575: glutamine synthetase family protein [K01915; EC 6.3.1.2]
  NQK81_02350: acetyl-CoA C-acetyltransferase [K00626; EC 2.3.1.9]
  NQK81_09690: thiolase domain-containing protein [K00626; EC 2.3.1.9]
  NQK81_24910: acetyl-CoA C-acetyltransferase [K00626; EC 2.3.1.9]
  NQK81_31375: acetyl-CoA C-acetyltransferase [K00626; EC 2.3.1.9]
  NQK81_32350: acetyl-CoA C-acetyltransferase [K00626; EC 2.3.1.9]
  NQK81_33980: acetyl-CoA C-acetyltransferase [K00626; EC 2.3.1.9]
  NQK81_29675: cation:dicarboxylase symporter family transporter [K11103]
  NQK81_41380: cation:dicarboxylase symporter family transporter [K11103]
  NQK81_07250: Crp/Fnr family transcriptional regulator [K10914]
  NQK81_15685: Crp/Fnr family transcriptional regulator [K10914]
  NQK81_16010: Crp/Fnr family transcriptional regulator [K10914]
  NQK81_23150: Crp/Fnr family transcriptional regulator [K10914]
  NQK81_40810: glutaminase [K01425; EC 3.5.1.2]
  NQK81_17700: cytochrome ubiquinol oxidase subunit I [K00425; EC 7.1.1.7]
  NQK81_26465: cytochrome ubiquinol oxidase subunit I [K00425; EC 7.1.1.7]
  cydB (NQK81_26470): cytochrome d ubiquinol oxidase subunit II [K00426; EC 7.1.1.7]
  NQK81_17075: low molecular weight phosphotyrosine protein phosphatase [K25307; EC 3.1.3.48]
  wecB (NQK81_15230): UDP-N-acetylglucosamine 2-epimerase (non-hydrolyzing) [K01791; EC 5.1.3.14]
  wecB (NQK81_19145): UDP-N-acetylglucosamine 2-epimerase (non-hydrolyzing) [K01791; EC 5.1.3.14]
  NQK81_23445: UDP-N-acetylglucosamine 2-epimerase [K01791; EC 5.1.3.14]
  NQK81_03260: glycoside hydrolase family 5 protein [K01179; EC 3.2.1.4]
  NQK81_17740: glycoside hydrolase family 9 protein [K01179; EC 3.2.1.4]
  NQK81_22335: glycoside hydrolase family 6 protein [K01179; EC 3.2.1.4]
  NQK81_38890: cellulase family glycosylhydrolase [K01179; EC 3.2.1.4]
  NQK81_39390: glycoside hydrolase family 9 protein [K01179; EC 3.2.1.4]
  NQK81_39395: glycoside hydrolase family 6 protein [K01179; EC 3.2.1.4]
  NQK81_44785: glycoside hydrolase family 6 protein [K19668; EC 3.2.1.91]

The pathway described above: Two-component system - Amycolatopsis roodepoortensis
KEGG pathway aroo02020
Class: Environmental Information Processing > Signal transduction

Two-component signal transduction systems enable bacteria to sense, respond, and adapt to changes in their environment or in their intracellular state. Each two-component system consists of a sensor protein-histidine kinase (HK) and a response regulator (RR). In the prototypical two-component pathway, the sensor HK phosphorylates its own conserved His residue in response to a signal(s) in the environment. Subsequently, the phosphoryl group of HK is transferred onto a specific Asp residue on the RR. The activated RR can then effect changes in cellular physiology, often by regulating gene expression. Two-component pathways thus often enable cells to sense and respond to stimuli by inducing changes in transcription.
